FAD biosynthesis in Actinobacillus porcitonsillarum

Class: Cofactor biosynthesis. Proteins placed by automatic annotation (unreviewed entries).

Sub-pathway: FAD from FMN
Step 1 of 1: FAD synthase (EC 2.7.7.2); riboflavin kinase (EC 2.7.1.26). Genes: DDU33_05215 (A0A2U8FK82)
  FMN + ATP + H(+) = FAD + diphosphate [RHEA:17237]
  riboflavin + ATP = FMN + ADP + H(+) [RHEA:14357]
